Organism: Aeromicrobium yanjiei. Proteins placed by automatic annotation (unreviewed entries).

Sub-pathway: 2-hydroxy-3-oxobutyl phosphate from D-ribulose 5-phosphate
Step 1 of 1: 3,4-dihydroxy-2-butanone-4-phosphate synthase (EC 4.1.99.12); GTP cyclohydrolase II (EC 3.5.4.25). Genes: ribBA (GEV26_10060, A0A5Q2MMN5)
  D-ribulose 5-phosphate = (2S)-2-hydroxy-3-oxobutyl phosphate + formate + H(+) [RHEA:18457]
  GTP + 4 H2O = 2,5-diamino-6-hydroxy-4-(5-phosphoribosylamino)-pyrimidine + formate + 2 phosphate + 3 H(+) [RHEA:23704]

Sub-pathway: 5-amino-6-(D-ribitylamino)uracil from GTP
Step 2 of 4: diaminohydroxyphosphoribosylaminopyrimidine deaminase (EC 3.5.4.26); 5-amino-6-(5-phosphoribosylamino)uracil reductase (EC 1.1.1.193). Genes: ribD (GEV26_10070, A0A5Q2MEW6)
  2,5-diamino-6-hydroxy-4-(5-phosphoribosylamino)-pyrimidine + H2O + H(+) = 5-amino-6-(5-phospho-D-ribosylamino)uracil + NH4(+) [RHEA:21868]
  5-amino-6-(5-phospho-D-ribitylamino)uracil + NADP(+) = 5-amino-6-(5-phospho-D-ribosylamino)uracil + NADPH + H(+) [RHEA:17845]

Sub-pathway: riboflavin from 2-hydroxy-3-oxobutyl phosphate and 5-amino-6-(D-ribitylamino)uracil
Step 1 of 2: 6,7-dimethyl-8-ribityllumazine synthase (EC 2.5.1.78). Genes: ribH (GEV26_10055, A0A5Q2MEX2)
  (2S)-2-hydroxy-3-oxobutyl phosphate + 5-amino-6-(D-ribitylamino)uracil = 6,7-dimethyl-8-(1-D-ribityl)lumazine + phosphate + 2 H2O + H(+) [RHEA:26152]

Pathway: riboflavin biosynthesis (cofactor biosynthesis) in Aeromicrobium yanjiei.
